Organism: Rhodnius prolixus. Proteins placed by automatic annotation (unreviewed entries).

Sub-pathway: phosphatidylglycerol from CDP-diacylglycerol
Step 1 of 2: CDP-diacylglycerol--glycerol-3-phosphate 1-phosphatidyltransferase (EC 2.7.8.5). Genes: RPRC012474 (T1I852)
  a CDP-1,2-diacyl-sn-glycerol + sn-glycerol 3-phosphate = a 1,2-diacyl-sn-glycero-3-phospho-(1'-sn-glycero-3'-phosphate) + CMP + H(+) [RHEA:12593]

Pathway: phosphatidylglycerol biosynthesis (phospholipid metabolism) in Rhodnius prolixus.
